A KEGG organism pathway
Organism: Gorilla gorilla gorilla (western lowland gorilla) (Eukaryotes > Animals > Mammals > Primates)
Projected from a reference pathway through KEGG orthologs, so not all of it need apply to this organism.

Interactions and regulation (reference wiring, genes placed by orthology):
  Key: -> activation, -| inhibition, => induced expression, =| repressed expression, --- binding, -+- dissociation, ..> indirect effect, -/- lost interaction, ... state change.
  PTCH1 -| SMO
  SMURF1/SMURF2 -> PTCH1
  STK36 -| SUFU
  GRK6/GRK5/GRK4 -> SMO (phosphorylation)
  PRKACB/PRKACG/PRKACA -> SMO (phosphorylation)
  CSNK1A1L group (CSNK1A1L, CSNK1A1, CSNK1G2, CSNK1G3, CSNK1G1, CSNK1E, 101130599 [CSNK1A], 109025037 [CSNK1G]) -> SMO (phosphorylation)

Genes:
  GSK3B (101125534): glycogen synthase kinase-3 beta isoform X1 [K03083; EC 2.7.11.26]
  101148010: S-phase kinase-associated protein 1-like [K03094]
  SKP1 (101150703): S-phase kinase-associated protein 1 [K03094]
  CUL1 (109025459): cullin-1 [K03347]
  FBXW11 (101142383): F-box/WD repeat-containing protein 11 isoform X6 [K03362]
  BTRC (101152319): F-box/WD repeat-containing protein 1A isoform X1 [K03362]
  RBX1 (101151577): E3 ubiquitin-protein ligase RBX1 [K03868; EC 2.3.2.32]
  CUL3 (101127207): cullin-3 isoform X2 [K03869]
  PRKACB (101134260): cAMP-dependent protein kinase catalytic subunit beta isoform X1 [K04345; EC 2.7.11.11]
  PRKACG (101151469): cAMP-dependent protein kinase catalytic subunit gamma [K04345; EC 2.7.11.11]
  PRKACA (129528907): cAMP-dependent protein kinase catalytic subunit alpha isoform X1 [K04345; EC 2.7.11.11]
  BMP4 (101126138): bone morphogenetic protein 4 isoform X1 [K04662]
  SMURF1 (101135070): E3 ubiquitin-protein ligase SMURF1 isoform X1 [K04678; EC 2.3.2.26]
  SMURF2 (101136832): E3 ubiquitin-protein ligase SMURF2 [K04678; EC 2.3.2.26]
  PTCH1 (101138988): protein patched homolog 1 isoform X1 [K06225]
  SMO (101128130): smoothened homolog isoform X1 [K06226]
  STK36 (101128903): serine/threonine-protein kinase 36 isoform X3 [K06228; EC 2.7.11.1]
  SUFU (101151728): suppressor of fused homolog [K06229]
  GRK6 (101125204): G protein-coupled receptor kinase 6 isoform X1 [K08291; EC 2.7.11.16]
  GRK5 (101142802): G protein-coupled receptor kinase 5 isoform X1 [K08291; EC 2.7.11.16]
  GRK4 (101148767): G protein-coupled receptor kinase 4 isoform X10 [K08291; EC 2.7.11.16]
  101130599: LOW QUALITY PROTEIN: casein kinase I-like [K08957; EC 2.7.11.1]
  CSNK1A1L (101141838): casein kinase I [K08957; EC 2.7.11.1]
  CSNK1A1 (101148176): casein kinase I isoform X1 [K08957; EC 2.7.11.1]
  CSNK1G2 (101136432): casein kinase I [K08958; EC 2.7.11.1]
  CSNK1G3 (101142257): casein kinase I isoform X1 [K08958; EC 2.7.11.1]
  CSNK1G1 (101142731): casein kinase I isoform X1 [K08958; EC 2.7.11.1]
  109025037: casein kinase I-like [K08958; EC 2.7.11.1]
  CSNK1E (101125954): casein kinase I isoform X1 [K08960; EC 2.7.11.1]
  EN2 (101145451): homeobox protein engrailed-2 [K09319]
  EN1 (101150522): homeobox protein engrailed-1 [K09319]
  SPOPL (101144406): speckle-type POZ protein-like [K10523]
  SPOP (101147215): speckle-type POZ protein isoform X1 [K10523]
  HHAT (101127188): protein-cysteine N-palmitoyltransferase HHAT isoform X1 [K24678; EC 2.3.1.-]
  DISP1 (101142570): protein dispatched homolog 1 [K24680]

This pathway is Hedgehog signaling pathway - fly - Gorilla gorilla gorilla (western lowland gorilla).
KEGG pathway ggo04341
Class: Environmental Information Processing > Signal transduction
